MapMan bin: Cellular respiration > oxidative phosphorylation > cytochrome c > CCM cytochrome c maturation system (system I) > CcmABC complex > component CcmC
Species: Glycine max
Database: MapMan bin assignment (MapMan store resource 533)
Identifier: 2.4.4.2.1.3
Parent bin: Cellular respiration > oxidative phosphorylation > cytochrome c > CCM cytochrome c maturation system (system I) > CcmABC complex

Genes assigned to this bin (2):
- afr34297.1
- glyma.19g075000
